Clusters of the STRING functional association network
Organism: Acinetobacter towneri
Each line gives the genes, then the name.

OFE44877.1 (1-aminocyclopropane-1-carboxylate deaminase); OFE44878.1 (Hypothetical protein); crcB (Chromosome condensation protein CrcB); OFE44139.1 (HopJ type III effector protein); OFE43768.1 (Pyridine nucleotide-disulfide oxidoreductase); OFE43507.1 (Hypothetical protein); OFE43508.1 (YeeE/YedE family protein); OFE43509.1 (MBL fold metallo-hydrolase); OFE43510.1 (Alpha/beta hydrolase); OFE43348.1 (Hypothetical protein); OFE43350.1 (RNA-binding protein); OFE43456.1 (Hypothetical protein); OFE43457.1 (MerR family transcriptional regulator); OFE43458.1 (Signal peptidase); OFE43459.1 (Hypothetical protein); OFE43460.1 (Heat-shock protein Hsp33); OFE43461.1 (Glutathione-regulated potassium-efflux system protein KefB); priA (Primosomal protein N); OFE42907.1 (Sodium-independent anion transporter); OFE42908.1 (Transcriptional regulator); OFE42876.1 (Hypothetical protein); OFE42877.1 (Ion transport protein); OFE42878.1 (Helicase); OFE42879.1 (Hypothetical protein); OFE42829.1 (Sodium:proton antiporter); OFE42607.1 (Potassium transporter TrkH); OFE42608.1 (Potassium transporter TrkA); sstT (IS481 family transposase); OFE42554.1 (Hypothetical protein); OFE42555.1 (Hypothetical protein); OFE42556.1 (Mechanosensitive ion channel protein MscS) -> Mixed, incl. Potassium ion transport, and Domain of unknown function DUF2147
OFE43768.1 (Pyridine nucleotide-disulfide oxidoreductase); OFE43348.1 (Hypothetical protein); OFE43350.1 (RNA-binding protein); OFE43456.1 (Hypothetical protein); OFE43457.1 (MerR family transcriptional regulator); OFE43458.1 (Signal peptidase); OFE43459.1 (Hypothetical protein); OFE43460.1 (Heat-shock protein Hsp33); OFE43461.1 (Glutathione-regulated potassium-efflux system protein KefB); priA (Primosomal protein N); OFE42876.1 (Hypothetical protein); OFE42877.1 (Ion transport protein); OFE42878.1 (Helicase); OFE42879.1 (Hypothetical protein); OFE42829.1 (Sodium:proton antiporter); OFE42607.1 (Potassium transporter TrkH); OFE42608.1 (Potassium transporter TrkA) -> Mixed, incl. Potassium ion transport, and Domain of unknown function DUF2147
OFE43348.1 (Hypothetical protein); OFE43350.1 (RNA-binding protein); OFE43456.1 (Hypothetical protein); OFE43457.1 (MerR family transcriptional regulator); OFE43458.1 (Signal peptidase); OFE43459.1 (Hypothetical protein); OFE43460.1 (Heat-shock protein Hsp33); OFE43461.1 (Glutathione-regulated potassium-efflux system protein KefB); priA (Primosomal protein N); OFE42829.1 (Sodium:proton antiporter) -> Mixed, incl. Antiport, and Domain of unknown function DUF2147
OFE43350.1 (RNA-binding protein); OFE43460.1 (Heat-shock protein Hsp33); OFE43461.1 (Glutathione-regulated potassium-efflux system protein KefB); priA (Primosomal protein N); OFE42829.1 (Sodium:proton antiporter) -> Antiport, and Primosome
OFE43768.1 (Pyridine nucleotide-disulfide oxidoreductase); OFE42876.1 (Hypothetical protein); OFE42877.1 (Ion transport protein); OFE42878.1 (Helicase); OFE42879.1 (Hypothetical protein); OFE42607.1 (Potassium transporter TrkH); OFE42608.1 (Potassium transporter TrkA) -> Mixed, incl. Potassium ion transmembrane transport, and Regulator of K+ conductance, N-terminal
OFE44877.1 (1-aminocyclopropane-1-carboxylate deaminase); OFE44878.1 (Hypothetical protein); crcB (Chromosome condensation protein CrcB); OFE44139.1 (HopJ type III effector protein); OFE43507.1 (Hypothetical protein); OFE43508.1 (YeeE/YedE family protein); OFE43509.1 (MBL fold metallo-hydrolase); OFE43510.1 (Alpha/beta hydrolase); OFE42907.1 (Sodium-independent anion transporter); OFE42908.1 (Transcriptional regulator); sstT (IS481 family transposase); OFE42554.1 (Hypothetical protein); OFE42555.1 (Hypothetical protein); OFE42556.1 (Mechanosensitive ion channel protein MscS) -> Mixed, incl. Inorganic anion transmembrane transport, and Amine catabolic process
OFE42907.1 (Sodium-independent anion transporter); OFE42908.1 (Transcriptional regulator); sstT (IS481 family transposase); OFE42554.1 (Hypothetical protein); OFE42555.1 (Hypothetical protein); OFE42556.1 (Mechanosensitive ion channel protein MscS) -> Mixed, incl. Response to osmotic stress, and Sodium:dicarboxylate symporter
proS (proline--tRNA ligase); metG (methionine--tRNA ligase); pth (aminoacyl-tRNA hydrolase); ileS (isoleucine--tRNA ligase); aspS (aspartate--tRNA ligase); leuS (leucine--tRNA ligase); BJN41_08475 (Acyltransferase); ychF (Redox-regulated ATPase YchF); thrS (threonine--tRNA ligase); pheS (phenylalanine--tRNA ligase subunit alpha); pheT (phenylalanine--tRNA ligase subunit beta); tyrS (tyrosine--tRNA ligase); argS (arginine--tRNA ligase); lysS (lysine--tRNA ligase); valS (valine--tRNA ligase) -> Aminoacyl-tRNA synthetase
OFE44679.1 (Alpha/beta hydrolase); OFE44684.1 (Hypothetical protein); OFE44685.1 (Hypothetical protein); OFE44686.1 (CYTH domain-containing protein); OFE44687.1 (Hypothetical protein); OFE44744.1 (Lytic murein transglycosylase B); rlpA (Hypothetical protein); OFE44746.1 (Hypothetical protein); OFE44832.1 (Acyltransferase); OFE44833.1 (Hypothetical protein); tatA (Sec-independent protein translocase TatA); tatB (Twin arginine-targeting protein translocase TatB); tatC (Twin arginine-targeting protein translocase TatC); OFE44054.1 (Phosphatase); hflX (GTPase HflX); OFE44302.1 (Hypothetical protein); OFE44303.1 (Rhamnonate dehydratase); OFE44304.1 (Signal peptidase); OFE44305.1 (Signal peptidase); OFE44306.1 (Signal peptidase); OFE43695.1 (S49 family peptidase); OFE43696.1 (Alpha/beta hydrolase); OFE43597.1 (Peptidase); OFE43598.1 (Hypothetical protein); OFE42439.1 (Hypothetical protein); OFE44421.1 (Hypothetical protein); OFE44422.1 (Esterase); OFE44423.1 (Acyltransferase); OFE42283.1 (Transcriptional regulator); OFE42329.1 (F420-dependent NADP oxidoreductase); OFE42330.1 (Thioesterase); OFE42331.1 (Hypothetical protein); OFE42342.1 (Type I deoxyribonuclease HsdR); OFE42343.1 (Hypothetical protein); OFE42346.1 (Hypothetical protein); OFE43204.1 (Hypothetical protein); OFE43205.1 (Hypothetical protein); trmA (tRNA (uridine(54)-C5)-methyltransferase TrmA); OFE43258.1 (Hypothetical protein); OFE43259.1 (Hypothetical protein); BJN41_09605 (Transposase); OFE43101.1 (Pilus assembly protein PapD); OFE44338.1 (RepB family plasmid replication initiator protein); OFE43044.1 (Lytic transglycosylase); mnmC (FAD-dependent cmnm(5)s(2)U34 oxidoreductase); OFE43996.1 (Hypothetical protein); OFE43997.1 (Hypothetical protein); OFE43998.1 (Septation protein IspZ); OFE43999.1 (Phosphatase); OFE42797.1 (Hypothetical protein); OFE42798.1 (Rhomboid family intramembrane serine protease); BJN41_12950 (Transcriptional regulator); OFE42708.1 (Hypothetical protein); OFE42566.1 (RepB family plasmid replication initiator protein); OFE42567.1 (DNA-binding protein) -> Mostly uncharacterized, incl. Domain of unknown function DUF2147, and TAT protein transport complex
OFE44679.1 (Alpha/beta hydrolase); OFE44684.1 (Hypothetical protein); OFE44685.1 (Hypothetical protein); OFE44686.1 (CYTH domain-containing protein); OFE44687.1 (Hypothetical protein); OFE44744.1 (Lytic murein transglycosylase B); rlpA (Hypothetical protein); OFE44746.1 (Hypothetical protein); OFE44832.1 (Acyltransferase); OFE44833.1 (Hypothetical protein); hflX (GTPase HflX); OFE44302.1 (Hypothetical protein); OFE44303.1 (Rhamnonate dehydratase); OFE44304.1 (Signal peptidase); OFE44305.1 (Signal peptidase); OFE44306.1 (Signal peptidase); OFE43695.1 (S49 family peptidase); OFE43696.1 (Alpha/beta hydrolase); OFE43597.1 (Peptidase); OFE43598.1 (Hypothetical protein); OFE42439.1 (Hypothetical protein); OFE44421.1 (Hypothetical protein); OFE44422.1 (Esterase); OFE44423.1 (Acyltransferase); OFE42283.1 (Transcriptional regulator); OFE42329.1 (F420-dependent NADP oxidoreductase); OFE42330.1 (Thioesterase); OFE42331.1 (Hypothetical protein); OFE42342.1 (Type I deoxyribonuclease HsdR); OFE42343.1 (Hypothetical protein); OFE42346.1 (Hypothetical protein); OFE43204.1 (Hypothetical protein); OFE43205.1 (Hypothetical protein); BJN41_09605 (Transposase); OFE43101.1 (Pilus assembly protein PapD); OFE44338.1 (RepB family plasmid replication initiator protein); OFE43044.1 (Lytic transglycosylase); BJN41_12950 (Transcriptional regulator); OFE42708.1 (Hypothetical protein); OFE42566.1 (RepB family plasmid replication initiator protein); OFE42567.1 (DNA-binding protein) -> Mostly uncharacterized, incl. Domain of unknown function DUF2147, and Outer membrane-bounded periplasmic space
OFE44679.1 (Alpha/beta hydrolase); OFE44832.1 (Acyltransferase); OFE44833.1 (Hypothetical protein); hflX (GTPase HflX); OFE44302.1 (Hypothetical protein); OFE44303.1 (Rhamnonate dehydratase); OFE44304.1 (Signal peptidase); OFE44305.1 (Signal peptidase); OFE44306.1 (Signal peptidase); OFE43695.1 (S49 family peptidase); OFE43696.1 (Alpha/beta hydrolase); OFE43597.1 (Peptidase); OFE43598.1 (Hypothetical protein); OFE42439.1 (Hypothetical protein); OFE44421.1 (Hypothetical protein); OFE44422.1 (Esterase); OFE44423.1 (Acyltransferase); OFE42329.1 (F420-dependent NADP oxidoreductase); OFE42330.1 (Thioesterase); OFE42331.1 (Hypothetical protein); OFE42342.1 (Type I deoxyribonuclease HsdR); OFE42343.1 (Hypothetical protein); OFE42346.1 (Hypothetical protein); OFE44338.1 (RepB family plasmid replication initiator protein); OFE42566.1 (RepB family plasmid replication initiator protein); OFE42567.1 (DNA-binding protein) -> Mixed, incl. Domain of unknown function DUF2147, and Cell death
proS (proline--tRNA ligase); metG (methionine--tRNA ligase); ileS (isoleucine--tRNA ligase); leuS (leucine--tRNA ligase); thrS (threonine--tRNA ligase); pheS (phenylalanine--tRNA ligase subunit alpha); pheT (phenylalanine--tRNA ligase subunit beta); tyrS (tyrosine--tRNA ligase); argS (arginine--tRNA ligase); lysS (lysine--tRNA ligase) -> Aminoacyl-tRNA synthetase
OFE44679.1 (Alpha/beta hydrolase); OFE44832.1 (Acyltransferase); OFE44833.1 (Hypothetical protein); hflX (GTPase HflX); OFE44302.1 (Hypothetical protein); OFE44303.1 (Rhamnonate dehydratase); OFE44304.1 (Signal peptidase); OFE44305.1 (Signal peptidase); OFE44306.1 (Signal peptidase); OFE43695.1 (S49 family peptidase); OFE43696.1 (Alpha/beta hydrolase); OFE42439.1 (Hypothetical protein); OFE44421.1 (Hypothetical protein); OFE44422.1 (Esterase); OFE44423.1 (Acyltransferase) -> Mixed, incl. Domain of unknown function DUF2147, and Cell death
hflX (GTPase HflX); OFE44302.1 (Hypothetical protein); OFE44303.1 (Rhamnonate dehydratase); OFE44304.1 (Signal peptidase); OFE44305.1 (Signal peptidase); OFE44306.1 (Signal peptidase) -> Cell death, and Domain of unknown function DUF2147
OFE44679.1 (Alpha/beta hydrolase); OFE42439.1 (Hypothetical protein); OFE44421.1 (Hypothetical protein); OFE44422.1 (Esterase); OFE44423.1 (Acyltransferase) -> Mixed, incl. Patatin-like phospholipase, and Domain of unknown function DUF2147
proS (proline--tRNA ligase); metG (methionine--tRNA ligase); ileS (isoleucine--tRNA ligase); leuS (leucine--tRNA ligase); argS (arginine--tRNA ligase) -> Aminoacyl-tRNA synthetase, class Ia, anticodon-binding
OFE43597.1 (Peptidase); OFE43598.1 (Hypothetical protein); OFE44338.1 (RepB family plasmid replication initiator protein); OFE42566.1 (RepB family plasmid replication initiator protein); OFE42567.1 (DNA-binding protein) -> Initiator Rep protein, and Peptidase M48
OFE44684.1 (Hypothetical protein); OFE44685.1 (Hypothetical protein); OFE44686.1 (CYTH domain-containing protein); OFE44687.1 (Hypothetical protein); OFE44744.1 (Lytic murein transglycosylase B); rlpA (Hypothetical protein); OFE44746.1 (Hypothetical protein); OFE42283.1 (Transcriptional regulator); OFE43204.1 (Hypothetical protein); OFE43205.1 (Hypothetical protein); BJN41_09605 (Transposase); OFE43101.1 (Pilus assembly protein PapD); OFE43044.1 (Lytic transglycosylase); BJN41_12950 (Transcriptional regulator); OFE42708.1 (Hypothetical protein) -> Mixed, incl. CYTH domain, and Transglycosylase SLT domain
OFE44684.1 (Hypothetical protein); OFE44685.1 (Hypothetical protein); OFE44686.1 (CYTH domain-containing protein); OFE44687.1 (Hypothetical protein); OFE44744.1 (Lytic murein transglycosylase B); rlpA (Hypothetical protein); OFE44746.1 (Hypothetical protein) -> Mixed, incl. CYTH domain, and 2-hydroxy-palmitic acid dioxygenase Mpo1-like
tatA (Sec-independent protein translocase TatA); tatB (Twin arginine-targeting protein translocase TatB); tatC (Twin arginine-targeting protein translocase TatC); OFE44054.1 (Phosphatase); mnmC (FAD-dependent cmnm(5)s(2)U34 oxidoreductase); OFE43996.1 (Hypothetical protein); OFE43997.1 (Hypothetical protein); OFE43998.1 (Septation protein IspZ); OFE43999.1 (Phosphatase); OFE42797.1 (Hypothetical protein); OFE42798.1 (Rhomboid family intramembrane serine protease) -> Mixed, incl. TAT protein transport complex, and Intracellular septation protein A
tatA (Sec-independent protein translocase TatA); tatB (Twin arginine-targeting protein translocase TatB); tatC (Twin arginine-targeting protein translocase TatC); OFE44054.1 (Phosphatase); OFE42797.1 (Hypothetical protein); OFE42798.1 (Rhomboid family intramembrane serine protease) -> TAT protein transport complex, and Rhomboid family
mnmC (FAD-dependent cmnm(5)s(2)U34 oxidoreductase); OFE43996.1 (Hypothetical protein); OFE43997.1 (Hypothetical protein); OFE43998.1 (Septation protein IspZ); OFE43999.1 (Phosphatase) -> Mixed, incl. Intracellular septation protein A , and Phosphonate and phosphinate metabolism
nth (Endonuclease III); OFE44277.1 (Transporter); OFE44278.1 (Oxidoreductase); mutM (DNA-formamidopyrimidine glycosylase); OFE44280.1 (Peptidylprolyl isomerase); OFE42397.1 (DNA-3-methyladenine glycosidase); OFE42398.1 (Hypothetical protein); OFE42399.1 (Peptidase M23); OFE42400.1 (A/G-specific adenine glycosylase); OFE42401.1 (HIT family protein); OFE42402.1 (Dienelactone hydrolase); OFE42403.1 (DUF1328 domain-containing protein); OFE42473.1 (Hypothetical protein); OFE42404.1 (AAA family ATPase); OFE42441.1 (Exodeoxyribonuclease III); OFE43243.1 (Transporter); OFE43250.1 (Internalin); OFE42942.1 (DNA glycosylase) -> Mixed, incl. Base-excision repair, and Membrane transport protein
nth (Endonuclease III); OFE42397.1 (DNA-3-methyladenine glycosidase); OFE42398.1 (Hypothetical protein); OFE42399.1 (Peptidase M23); OFE42400.1 (A/G-specific adenine glycosylase); OFE42401.1 (HIT family protein); OFE42402.1 (Dienelactone hydrolase); OFE42403.1 (DUF1328 domain-containing protein); OFE42473.1 (Hypothetical protein); OFE42404.1 (AAA family ATPase); OFE42441.1 (Exodeoxyribonuclease III); OFE42942.1 (DNA glycosylase) -> Mixed, incl. Base-excision repair, and Regulation of DNA repair
OFE42397.1 (DNA-3-methyladenine glycosidase); OFE42398.1 (Hypothetical protein); OFE42399.1 (Peptidase M23); OFE42401.1 (HIT family protein); OFE42402.1 (Dienelactone hydrolase) -> Mixed, incl. DNA glycosylase, and HIT-like domain
OFE44277.1 (Transporter); OFE44278.1 (Oxidoreductase); mutM (DNA-formamidopyrimidine glycosylase); OFE44280.1 (Peptidylprolyl isomerase); OFE43243.1 (Transporter) -> Membrane transport protein, and PPIC-type PPIASE domain
OFE44835.1 (LysR family transcriptional regulator); OFE44836.1 (Hypothetical protein); OFE44907.1 (Bcr/CflA family drug resistance efflux transporter); OFE44908.1 (TIGR01666 family membrane protein); OFE44848.1 (Hypothetical protein); OFE44850.1 (Hypothetical protein); OFE44879.1 (Hypothetical protein); OFE44880.1 (Hypothetical protein); OFE44881.1 (Hypothetical protein); OFE44151.1 (Hemerythrin); OFE44239.1 (Phosphatidylglycerophosphatase A); OFE44326.1 (Phospholipase); OFE43877.1 (Hypothetical protein); OFE43878.1 (Hypothetical protein); OFE43879.1 (Magnesium transporter); OFE43885.1 (3',5'-cyclic-nucleotide phosphodiesterase); OFE43886.1 (Diacylglycerol kinase); OFE43925.1 (Flavodoxin); OFE43961.1 (Phosphatidylglycerophosphatase); psd (Phosphatidylserine decarboxylase); OFE42468.1 (Transporter); OFE43376.1 (Hypothetical protein); OFE43377.1 (Hypothetical protein); OFE43455.1 (Magnesium transporter); BJN41_07520 (Hypothetical protein); OFE44414.1 (Peptidoglycan-binding protein LysM); OFE44425.1 (Hypothetical protein); OFE44479.1 (Hypothetical protein); OFE43215.1 (Alkaline phosphatase); OFE43216.1 (MFS transporter); OFE43231.1 (Lysozyme); OFE43217.1 (Hypothetical protein); dinB (DNA polymerase IV); OFE43219.1 (Hypothetical protein); BJN41_09920 (IS5 family transposase); OFE43776.1 (Restriction endonuclease); OFE42988.1 (Cytochrome O ubiquinol oxidase); OFE42945.1 (Phospholipase); BJN41_12050 (Hypothetical protein); OFE42839.1 (NAD(P)H:quinone oxidoreductase, type IV); OFE42840.1 (Hypothetical protein); OFE42857.1 (Hypothetical protein); OFE42858.1 (Oxidoreductase); rlmJ (23S rRNA (adenine(2030)-N(6))-methyltransferase RlmJ); OFE42860.1 (CDP-diacylglycerol--serine O-phosphatidyltransferase); OFE42861.1 (Hypothetical protein); OFE42765.1 (Zn-dependent hydrolase); truA (tRNA pseudouridine(38-40) synthase TruA); OFE42782.1 (L-asparaginase 1); OFE42783.1 (Fimbrial protein FimV); OFE42786.1 (Endonuclease); OFE42730.1 (Phospholipase); OFE42694.1 (Hypothetical protein); OFE42704.1 (CDP-diacylglycerol--glycerol-3-phosphate 3-phosphatidyltransferase); OFE42569.1 (Four-helix bundle copper-binding protein) -> Mixed, incl. Glycerophospholipid metabolism, and CBS domain
OFE44835.1 (LysR family transcriptional regulator); OFE44836.1 (Hypothetical protein); OFE44907.1 (Bcr/CflA family drug resistance efflux transporter); OFE44908.1 (TIGR01666 family membrane protein); OFE44848.1 (Hypothetical protein); OFE44850.1 (Hypothetical protein); OFE44151.1 (Hemerythrin); OFE44239.1 (Phosphatidylglycerophosphatase A); OFE44326.1 (Phospholipase); OFE43877.1 (Hypothetical protein); OFE43878.1 (Hypothetical protein); OFE43879.1 (Magnesium transporter); OFE43885.1 (3',5'-cyclic-nucleotide phosphodiesterase); OFE43886.1 (Diacylglycerol kinase); OFE43961.1 (Phosphatidylglycerophosphatase); psd (Phosphatidylserine decarboxylase); OFE42468.1 (Transporter); OFE43376.1 (Hypothetical protein); OFE43377.1 (Hypothetical protein); OFE43455.1 (Magnesium transporter); OFE44425.1 (Hypothetical protein); OFE44479.1 (Hypothetical protein); OFE43215.1 (Alkaline phosphatase); OFE43216.1 (MFS transporter); OFE43231.1 (Lysozyme); OFE43217.1 (Hypothetical protein); dinB (DNA polymerase IV); OFE43219.1 (Hypothetical protein); BJN41_09920 (IS5 family transposase); OFE43776.1 (Restriction endonuclease); OFE42988.1 (Cytochrome O ubiquinol oxidase); OFE42945.1 (Phospholipase); OFE42857.1 (Hypothetical protein); OFE42858.1 (Oxidoreductase); rlmJ (23S rRNA (adenine(2030)-N(6))-methyltransferase RlmJ); OFE42860.1 (CDP-diacylglycerol--serine O-phosphatidyltransferase); OFE42861.1 (Hypothetical protein); OFE42765.1 (Zn-dependent hydrolase); truA (tRNA pseudouridine(38-40) synthase TruA); OFE42782.1 (L-asparaginase 1); OFE42783.1 (Fimbrial protein FimV); OFE42786.1 (Endonuclease); OFE42730.1 (Phospholipase); OFE42704.1 (CDP-diacylglycerol--glycerol-3-phosphate 3-phosphatidyltransferase); OFE42569.1 (Four-helix bundle copper-binding protein) -> Mixed, incl. Glycerophospholipid metabolism, and CBS domain
OFE44835.1 (LysR family transcriptional regulator); OFE44836.1 (Hypothetical protein); OFE44151.1 (Hemerythrin); OFE44239.1 (Phosphatidylglycerophosphatase A); OFE44326.1 (Phospholipase); OFE43877.1 (Hypothetical protein); OFE43878.1 (Hypothetical protein); OFE43879.1 (Magnesium transporter); OFE43885.1 (3',5'-cyclic-nucleotide phosphodiesterase); OFE43886.1 (Diacylglycerol kinase); OFE43961.1 (Phosphatidylglycerophosphatase); psd (Phosphatidylserine decarboxylase); OFE42468.1 (Transporter); OFE43455.1 (Magnesium transporter); OFE44479.1 (Hypothetical protein); OFE42945.1 (Phospholipase); OFE42857.1 (Hypothetical protein); OFE42858.1 (Oxidoreductase); rlmJ (23S rRNA (adenine(2030)-N(6))-methyltransferase RlmJ); OFE42860.1 (CDP-diacylglycerol--serine O-phosphatidyltransferase); OFE42861.1 (Hypothetical protein); OFE42765.1 (Zn-dependent hydrolase); truA (tRNA pseudouridine(38-40) synthase TruA); OFE42782.1 (L-asparaginase 1); OFE42783.1 (Fimbrial protein FimV); OFE42786.1 (Endonuclease); OFE42730.1 (Phospholipase); OFE42704.1 (CDP-diacylglycerol--glycerol-3-phosphate 3-phosphatidyltransferase) -> Mixed, incl. Glycerophospholipid biosynthetic process, and Domain in cystathionine beta-synthase and other proteins.
OFE44239.1 (Phosphatidylglycerophosphatase A); OFE44326.1 (Phospholipase); OFE43961.1 (Phosphatidylglycerophosphatase); psd (Phosphatidylserine decarboxylase); OFE42945.1 (Phospholipase); OFE42857.1 (Hypothetical protein); OFE42858.1 (Oxidoreductase); rlmJ (23S rRNA (adenine(2030)-N(6))-methyltransferase RlmJ); OFE42860.1 (CDP-diacylglycerol--serine O-phosphatidyltransferase); OFE42861.1 (Hypothetical protein); OFE42765.1 (Zn-dependent hydrolase); OFE42704.1 (CDP-diacylglycerol--glycerol-3-phosphate 3-phosphatidyltransferase) -> Mixed, incl. Phosphatidylglycerol metabolic process, and CDP-alcohol phosphatidyltransferase
OFE44239.1 (Phosphatidylglycerophosphatase A); OFE44326.1 (Phospholipase); OFE43961.1 (Phosphatidylglycerophosphatase); OFE42945.1 (Phospholipase); OFE42704.1 (CDP-diacylglycerol--glycerol-3-phosphate 3-phosphatidyltransferase) -> Phosphatidylglycerol metabolic process
OFE44835.1 (LysR family transcriptional regulator); OFE44836.1 (Hypothetical protein); OFE44151.1 (Hemerythrin); OFE43877.1 (Hypothetical protein); OFE43878.1 (Hypothetical protein); OFE43879.1 (Magnesium transporter); OFE43885.1 (3',5'-cyclic-nucleotide phosphodiesterase); OFE43886.1 (Diacylglycerol kinase); OFE42468.1 (Transporter); OFE43455.1 (Magnesium transporter); truA (tRNA pseudouridine(38-40) synthase TruA); OFE42782.1 (L-asparaginase 1); OFE42783.1 (Fimbrial protein FimV); OFE42786.1 (Endonuclease) -> Mixed, incl. Domain in cystathionine beta-synthase and other proteins., and NAD+ kinase activity
OFE44151.1 (Hemerythrin); OFE43877.1 (Hypothetical protein); OFE43878.1 (Hypothetical protein); OFE43879.1 (Magnesium transporter); OFE43885.1 (3',5'-cyclic-nucleotide phosphodiesterase); OFE43886.1 (Diacylglycerol kinase) -> Mixed, incl. NAD+ kinase activity, and Hemerythrin-like
OFE44907.1 (Bcr/CflA family drug resistance efflux transporter); OFE44908.1 (TIGR01666 family membrane protein); OFE44848.1 (Hypothetical protein); OFE44850.1 (Hypothetical protein); OFE43376.1 (Hypothetical protein); OFE43377.1 (Hypothetical protein); OFE44425.1 (Hypothetical protein); OFE43215.1 (Alkaline phosphatase); OFE43216.1 (MFS transporter); OFE43231.1 (Lysozyme); OFE43217.1 (Hypothetical protein); dinB (DNA polymerase IV); OFE43219.1 (Hypothetical protein); BJN41_09920 (IS5 family transposase); OFE43776.1 (Restriction endonuclease); OFE42988.1 (Cytochrome O ubiquinol oxidase); OFE42569.1 (Four-helix bundle copper-binding protein) -> Mixed, incl. Major facilitator superfamily, and Cellular macromolecule catabolic process
OFE44907.1 (Bcr/CflA family drug resistance efflux transporter); OFE44908.1 (TIGR01666 family membrane protein); OFE44848.1 (Hypothetical protein); OFE44850.1 (Hypothetical protein); OFE44425.1 (Hypothetical protein); BJN41_09920 (IS5 family transposase); OFE43776.1 (Restriction endonuclease); OFE42569.1 (Four-helix bundle copper-binding protein) -> Mixed, incl. DUF218 domain, and YcxB-like protein
OFE43215.1 (Alkaline phosphatase); OFE43216.1 (MFS transporter); OFE43231.1 (Lysozyme); OFE43217.1 (Hypothetical protein); dinB (DNA polymerase IV) -> Mixed, incl. Lactone catabolic process, and Glycoside hydrolase superfamily
OFE44879.1 (Hypothetical protein); OFE44880.1 (Hypothetical protein); OFE44881.1 (Hypothetical protein); BJN41_07520 (Hypothetical protein); OFE44414.1 (Peptidoglycan-binding protein LysM); OFE42694.1 (Hypothetical protein) -> Mixed, incl. BON domain, and Mechanosensitive ion channel MscS, archaea/bacteria type
gltS (Sodium/glutamate symporter); OFE44111.1 (Dicarboxylate/amino acid:cation symporter); OFE44112.1 (acyl-CoA thioesterase II); kup (Potassium transporter Kup); OFE43676.1 (Sodium:alanine symporter family protein); OFE43677.1 (Hypothetical protein); OFE43678.1 (Hypothetical protein); OFE43681.1 (Alpha/beta hydrolase); xerC (Recombinase XerC); OFE43772.1 (Hypothetical protein); OFE43699.1 (AI-2E family transporter); OFE43700.1 (DnaA regulatory inactivator Hda); OFE43701.1 (Derived by automated computational analysis using gene prediction meth); OFE43702.1 (CSLREA domain-containing protein); OFE43615.1 (DNA translocase FtsK); aat (leucyl/phenylalanyl-tRNA--protein transferase); bpt (Arginyltransferase); OFE44419.1 (Sodium/proline symporter); OFE43177.1 (Hypothetical protein); OFE43178.1 (Ferrous iron transporter B); OFE43179.1 (Ferrous iron transport protein A); xerD (Site-specific tyrosine recombinase XerD); OFE43180.1 (Thiol:disulfide interchange protein); OFE44331.1 (Hypothetical protein); OFE44332.1 (Hypothetical protein); OFE44335.1 (Hypothetical protein); OFE44336.1 (Partitioning protein); OFE44337.1 (Partitioning protein); OFE43056.1 (Sodium-dependent transporter); OFE43038.1 (Hypothetical protein); OFE43039.1 (Blue light sensor protein); BJN41_11770 (Dihydrolipoyl dehydrogenase); OFE42822.1 (Arylesterase); OFE42803.1 (ABC transporter ATP-binding protein); OFE42804.1 (ABC transporter permease); glnE (Bifunctional glutamine synthetase adenylyltransferase/deadenyltransfer); OFE42687.1 (Sodium:proton antiporter); OFE42528.1 (Oxidoreductase); OFE42529.1 (Hypothetical protein) -> Mixed, incl. Symporter activity, and Chromosome segregation
